# Base excision repair - Flavobacterium cerinum
KEGG pathway fcu03410
Organism: Flavobacterium cerinum (Prokaryotes > Bacteria > Bacteroidota > Flavobacterium)
The steps and any description are KEGG's general ones. This genome's genes are matched to them by orthology.
Class: Genetic Information Processing > Replication and repair

[Genes]
- NOX80_09575: endonuclease III [K10773; EC 3.2.2.-, 4.2.99.18]
- NOX80_14720: endonuclease III [K10773; EC 3.2.2.-, 4.2.99.18]
- NOX80_15285: uracil-DNA glycosylase [K03648; EC 3.2.2.27]
- mutY (NOX80_05250): A/G-specific adenine glycosylase [K03575; EC 3.2.2.31]
- NOX80_05410: DNA-3-methyladenine glycosylase I [K01246; EC 3.2.2.20]
- NOX80_04415: exodeoxyribonuclease III [K01142; EC 3.1.11.2]
- polA (NOX80_05505): DNA polymerase I [K02335; EC 2.7.7.7]
- recJ (NOX80_02340): single-stranded-DNA-specific exonuclease RecJ [K07462; EC 3.1.-.-]
- ligA (NOX80_17390): NAD-dependent DNA ligase LigA [K01972; EC 6.5.1.2]
